One subsystem of KBase model GCF_000517445.1, a genome-scale metabolic model of Thermococcus paralvinellae: 9 reactions and 6 genes.
The model file names no subsystems; reactions are grouped by the subsystem or pathway that their identifiers have in BiGG, VMH, KEGG or MetaCyc, so a group may be only a fragment of its pathway.

1. N-Acetyl-D-glucosamine-6-phosphate amidohydrolase, EC 3.5.1.25
   H2O + N-Acetyl-D-glucosamine 6-phosphate ⇌ Acetate + D-Glucosamine phosphate  (cytosol)
   Genes: nagA

2. D-Glucosamine 1-phosphate 1,6-phosphomutase, EC 5.4.2.10
   D-Glucosamine1-phosphate ⇌ D-Glucosamine phosphate  (cytosol)
   Genes: glmM and glmM

3. Acetyl-CoA:D-glucosamine-1-phosphate N-acetyltransferase, EC 2.3.1.157
   Acetyl-CoA + D-Glucosamine1-phosphate → CoA + H+ + N-Acetyl-D-glucosamine1-phosphate  (cytosol)
   Genes: glmU

4. UTP:N-acetyl-alpha-D-glucosamine-1-phosphate uridylyltransferase, EC 2.7.7.23
   UTP + N-Acetyl-D-glucosamine1-phosphate ⇌ PPi + UDP-N-acetylglucosamine  (cytosol)
   Genes: glmU

5. UDP-N-acetyl-D-glucosamine 2-epimerase, EC 3.2.1.183, 5.1.3.14
   H2O + UDP-N-acetylglucosamine → UDP + N-Acetyl-D-mannosamine  (cytosol)
   Genes: wecB

6. UDP-N-acetyl-D-glucosamine 4-epimerase, EC 5.1.3.2, 5.1.3.7
   UDP-N-acetylglucosamine ⇌ UDP-N-acetyl-D-galactosamine  (cytosol)
   Genes: TES1_RS08805 and TES1_RS06025

7. UDP-N-acetyl-D-glucosamine 2-epimerase, EC 5.1.3.14
   UDP-N-acetylglucosamine ⇌ UDP-N-acetyl-D-mannosamine  (cytosol)
   Genes: wecB

8. Phosphoenolpyruvate:UDP-N-acetyl-D-glucosamine 1-carboxyvinyl-transferase, EC 2.5.1.7
   UDP-N-acetylglucosamine + Phosphoenolpyruvate → Phosphate + UDP-N-acetylglucosamine enolpyruvate  (cytosol)

9. UDP-N-acetylmuramate:NADP+ oxidoreductase, EC 1.1.1.158, 1.3.1.98
   NADPH + H+ + UDP-N-acetylglucosamine enolpyruvate → NADP + UDP-MurNAc  (cytosol)

Genes: wecB, TES1_RS08805, TES1_RS06025, nagA, glmU, glmM

Subsystem: Amino sugar and nucleotide sugar metabolism